Cysteine Metabolism in filamentous cyanobacterium ESFC 1
Subsystem of EMBL GEMs filamentous cyanobacterium ESFC 1, a genome-scale metabolic model of filamentous cyanobacterium ESFC 1. It holds 11 reactions and 16 genes.
The model file names no subsystems; reactions are grouped by the subsystem or pathway that their identifiers have in BiGG, VMH, KEGG or MetaCyc, so a group may be only a fragment of its pathway.

reaction | equation | compartment | EC | gene rule | PMID
Alanyl aminopeptidase (cys-gly) | Cys-Gly + H2O → L-Cysteine + Glycine | cytosol | 3.4.13.18 | WP_018397622.1 or WP_018398091.1 or WP_018400114.1 | -
Cysteine synthase  Thiosulfate | O-Acetyl-L-serine + Reduced thioredoxin + Thiosulfate ⇌ Acetate + L-Cysteine + H+ + Sulfite + Oxidized thioredoxin | cytosol | 2.5.1.47, 2.5.1.49, 4.2.99.8 | - | -
Cysteine desulfurase | L-Cysteine → L-Alanine + Sulfur | cytosol | - | WP_018400114.1 | -
Cysteine transaminase | 2-Oxoglutarate + L-Cysteine ⇌ L-Glutamate + Mercaptopyruvate | cytosol | 2.6.1.3 | WP_018397993.1 | -
Sulfate adenyltransferase | ATP + GTP + H2O + Sulfate → Adenosine 5'-phosphosulfate + GDP + Phosphate + Diphosphate | cytosol | 2.7.7.4 | WP_018399486.1 | -
Adenylyl-sulfate kinase | Adenosine 5'-phosphosulfate + ATP → ADP + H+ + 3'-Phosphoadenylyl sulfate | cytosol | 2.7.1.25 | WP_018396015.1 or WP_018398728.1 | -
Phosphoadenylyl-sulfate reductase (thioredoxin) | 3'-Phosphoadenylyl sulfate + Reduced thioredoxin → 2 H+ + Adenosine 3',5'-bisphosphate + Sulfite + Oxidized thioredoxin | cytosol | 1.8.4.8 | WP_018396745.1 or WP_018397011.1 or WP_018397128.1 | -
3',5'-bisphosphate nucleotidase | H2O + Adenosine 3',5'-bisphosphate → AMP + Phosphate | cytosol | 3.1.3.7 | WP_018400770.1 | -
Phosphoadenylyl-sulfate reductase (glutaredoxin) | Glutaredoxin (reduced) + 3'-Phosphoadenylyl sulfate → Glutaredoxin (oxidized) + 2 H+ + Adenosine 3',5'-bisphosphate + Sulfite | cytosol | 1.8.4.8 | WP_018400653.1 | -
Serine O-acetyltransferase | Acetyl-CoA + L-Serine ⇌ O-Acetyl-L-serine + CoA | cytosol | 2.3.1.30 | WP_018398299.1 or WP_018398931.1 | -
Cysteine synthase | O-Acetyl-L-serine + Hydrogen sulfide → Acetate + L-Cysteine + H+ | cytosol | 2.5.1.65 | WP_018396658.1 or WP_018399607.1 | -